L-glutamine biosynthesis III in Microchloropsis gaditana
Subsystem of 16bestgem Nannochloropsis gaditana, a genome-scale metabolic model of Microchloropsis gaditana. It holds 6 reactions and 15 genes.

- D-threo-isocitrate + NADP+ <-> 2-oxoglutarate + CO2 + NADPH in the cytosol. IDH (ambiguous), encoded by Naga_100022g53.
- 2-oxoglutarate + L-glutamine + 2 a reduced ferredoxin [iron-sulfur] cluster + 2 H+ -> 2 L-glutamate + 2 an oxidized ferredoxin [iron-sulfur] cluster in the cytosol. L-glutamate:ferredoxin oxidoreductase (transaminating), encoded by (Naga_101084g1 and Naga_100097g1) or (Naga_100005g23).
- D-threo-isocitrate + NAD+ -> 2-oxoglutarate + CO2 + NADH in the cytosol. Beta-ketoglutaric-isocitric carboxylase, encoded by (Naga_100139g5) or (Naga_100008g34 and rpl27).
- pyruvate + phosphate + ATP <-> H+ + phosphoenolpyruvate + AMP + diphosphate in the cytosol. ATP:pyruvate,orthophosphate phosphotransferase, encoded by (Naga_100469g1) or (Naga_100134g1) or (Naga_100043g42).
- phosphoenolpyruvate + hydrogencarbonate -> phosphate + oxaloacetate in the cytosol. PEP carboxylase, encoded by (Naga_100016g66) or (Naga_100201g6).
- acetyl-CoA + H2O + oxaloacetate -> citrate + coenzyme A + H+ in the cytosol. citrate synthase, encoded by (Naga_100030g22) or (Naga_100015g11) or (Naga_100174g4).